Pyridoxine 5'-phosphate biosynthesis in Paraburkholderia lacunae

Class: Cofactor biosynthesis. Proteins placed by automatic annotation (unreviewed entries).

Sub-pathway: pyridoxine 5'-phosphate from D-erythrose 4-phosphate
Step 3 of 5: phosphoserine transaminase (EC 2.6.1.52). Genes: serC (DLM46_00125, A0A370NFF4)
  4-(phosphooxy)-L-threonine + 2-oxoglutarate = (R)-3-hydroxy-2-oxo-4-phosphooxybutanoate + L-glutamate [RHEA:16573]
  O-phospho-L-serine + 2-oxoglutarate = 3-phosphooxypyruvate + L-glutamate [RHEA:14329]
Step 4 of 5: 4-hydroxythreonine-4-phosphate dehydrogenase (EC 1.1.1.262). Genes: pdxA (DLM46_21675, A0A370N4Y5)
  4-(phosphooxy)-L-threonine + NAD(+) = 3-amino-2-oxopropyl phosphate + CO2 + NADH [RHEA:32275]
Step 5 of 5: pyridoxine 5'-phosphate synthase (EC 2.6.99.2). Genes: pdxJ (DLM46_18240, A0A370N6L3)
  3-amino-2-oxopropyl phosphate + 1-deoxy-D-xylulose 5-phosphate = pyridoxine 5'-phosphate + phosphate + 2 H2O + H(+) [RHEA:15265]
